Methylglyoxal Metabolism in Erythrobacter marinus KCTC 23554
Subsystem of EMBL GEMs Erythrobacter marinus KCTC 23554, a genome-scale metabolic model of Erythrobacter marinus KCTC 23554. It holds 4 reactions and 3 genes.
The model file names no subsystems; reactions are grouped by the subsystem or pathway that their identifiers have in BiGG, VMH, KEGG or MetaCyc, so a group may be only a fragment of its pathway.

1. Methylglyoxal synthase (MGSA), EC 4.2.3.3
   Dihydroxyacetone phosphate -> Methylglyoxal + Phosphate  (cytosol)
   Genes: none (spontaneous)

2. Aldose reductase (methylglyoxal) (ALR2), EC 1.1.1.-
   H+ + Methylglyoxal + NADPH -> Acetol + NADP+  (cytosol)
   Genes: WP_047310234.1

3. Lactoylglutathione lyase (LGTHL), EC 4.4.1.5
   Reduced glutathione + Methylglyoxal -> (R)-S-Lactoylglutathione  (cytosol)
   Genes: WP_047092159.1

4. Hydroxyacylglutathione hydrolase (GLYOX), EC 3.1.2.6
   H2O + (R)-S-Lactoylglutathione -> Reduced glutathione + H+ + D-Lactate  (cytosol)
   Genes: WP_047092854.1

Genes: WP_047310234.1, WP_047092854.1, WP_047092159.1